Chromatin organisation > DNA methylation > RNA-directed DNA methylation (RdDM) pathway > DNA methylation accessory complex (DDR)
Chenopodium quinoa, MapMan bin assignment (PLAZA 5.0)

Identifier: 12.5.1.14
Parent bin: Chromatin organisation > DNA methylation > RNA-directed DNA methylation (RdDM) pathway
Child terms with annotated genes: Chromatin organisation > DNA methylation > RNA-directed DNA methylation (RdDM) pathway > DNA methylation accessory complex (DDR) > component DRD1 (4); Chromatin organisation > DNA methylation > RNA-directed DNA methylation (RdDM) pathway > DNA methylation accessory complex (DDR) > component RDM1 (3)

Chromatin organisation > DNA methylation > RNA-directed DNA methylation (RdDM) pathway > DNA methylation accessory complex (DDR) > component DRD1 (4):
- AUR62010106
- AUR62011279
- AUR62016778
- LOC110739837 (protein CHROMATIN REMODELING 35-like)

Chromatin organisation > DNA methylation > RNA-directed DNA methylation (RdDM) pathway > DNA methylation accessory complex (DDR) > component RDM1 (3):
- LOC110727720 (protein RDM1-like)
- LOC110687723 (protein RDM1-like)
- AUR62001087
